Purine nucleoside salvage in Flavobacterium cerinum

Class: Purine metabolism. Proteins placed by automatic annotation (unreviewed entries).

Other members. Genes: EPI11_04440 (A0A3S3SGE2)
